Protoheme biosynthesis in Brevundimonas subvibrioides ATCC 15264

Class: Porphyrin-containing compound metabolism. Proteins placed by automatic annotation (unreviewed entries).

Sub-pathway: protoheme from protoporphyrin-IX
Step 1 of 1: protoporphyrin ferrochelatase (EC 4.98.1.1); coproporphyrin ferrochelatase (EC 4.99.1.9). Genes: hemH (Bresu_0363, D9QJS6)
  heme b + 2 H(+) = protoporphyrin IX + Fe(2+) [RHEA:22584]
  Fe-coproporphyrin III + 2 H(+) = coproporphyrin III + Fe(2+) [RHEA:49572]
